Pathway: Sphingolipid metabolism - Staphylococcus casei
KEGG pathway scaq00600
Organism: Staphylococcus casei (Prokaryotes > Bacteria > Bacilli > Staphylococcus)
Genes are placed on KEGG's reference pathway by orthology. The organism may not use every step.
Class: Metabolism > Lipid metabolism

Reactions:
* Digalactosylceramide => Galactosylceramide. Digalactosylceramide + H2O <=> Galactosylceramide + D-Galactose (R04019, EC 3.2.1.22). Catalysed by alpha-galactosidase: QMO72_12630.
* Lactosylceramide => Glucosylceramide. Lactosylceramide + H2O <=> Glucosylceramide + D-Galactose (R03355, EC 3.2.1.23). Catalysed by beta-galactosidase: QMO72_02215.
* alpha-D-Galactosyl-(1->4)-beta-D-galactosyl-(1->4)-beta-D-glucosyl-(1<->1)-ceramide => Lactosylceramide. alpha-D-Galactosyl-(1->4)-beta-D-galactosyl-(1->4)-beta-D-glucosyl-(1<->1)-ceramide + H2O <=> D-Galactose + Lactosylceramide (R03618, EC 3.2.1.22). Catalysed by alpha-galactosidase: QMO72_12630.
